Organism: Aeromonas simiae. Proteins placed by automatic annotation (unreviewed entries).

Sub-pathway: L-asparagine from L-aspartate (ammonia route)
Step 1 of 1: aspartate--ammonia ligase (EC 6.3.1.1). Genes: asnA (FE240_15305, A0A5J6X1J3)
  L-aspartate + NH4(+) + ATP = L-asparagine + AMP + diphosphate + H(+) [RHEA:11372]

Pathway: L-asparagine biosynthesis (amino-acid biosynthesis) in Aeromonas simiae.
